Dimethyl Sulfoxide Electron Transfer (SMP0463049)

Organism: Bacteroides finegoldii DSM 17565
Category: Metabolite Pathway / Metabolic
Propagated by homology from SMP0001906

Description:
The pathway can start in various spots. First step in this case starts with NADH interacting with a menaquinone oxidoreductase resulting in the release of a NADH and a hydrogen Ion, at the same time in the inner membrane a menaquinone interacts with 2 electrons and 2 hydrogen ions thus releasing a menaquinol. This allows for 4 hydrogen ions to be transferred from the cytosol to the periplasmic space. The menaquinol then interacts with a dimethyl sulfoxide reductase resulting in the release of 2 hydrogen ion and 2 electrons. At the same time dimethyl sulfoxide and 2 hydrogen ions interact with the enzyme resulting in the release of a dimethyl sulfide and a water molecule, this reaction happening in the periplasmic space. The second set of reactions starts with a hydrogen interacting with a menaquinone oxidoreductase resulting in the release of two electrons being released into the inner membrane which then react with with 2 hydrogen ion and a menaquinone to produce a menaquinol. This menaquinol then reacts with a trimethylamine N-oxide reductase following the same steps as mentioned before. The third set of reactions starts with with formate interacting with a formate dehydrogenase-O resulting in a release of carbon dioxide and a hydrogen ion, this releases 2 electrons that interact with a menaquinone and two hydrogen ions. This releases a menaquinol which then reacts with a trimethylamine N-oxide reductase following the same steps as mentioned before

Compounds and other labels in the diagram:
4Fe-4S; Acyl-CoA; Carbon dioxide; Dimethylsulfide; Dimethyl sulfoxide; Electron; Formic acid; Hydrogen Ion; Menaquinol 8; menaquinone-8; NAD; NADH; NAD  H+; Protein; Water